Threonine and Lysine Metabolism in Streptomyces acidiscabies 84 104
Subsystem of EMBL GEMs Streptomyces acidiscabies 84 104, a genome-scale metabolic model of Streptomyces acidiscabies 84 104. It holds 13 reactions and 24 genes.
The model file names no subsystems; reactions are grouped by the subsystem or pathway that their identifiers have in BiGG, VMH, KEGG or MetaCyc, so a group may be only a fragment of its pathway.

1. Aspartate kinase (ASPK), EC 2.7.2.4
   L-Aspartate + ATP <=> 4-Phospho-L-aspartate + ADP  (cytosol)
   Genes: ACSCB5_RS15460 [WP_010350865_1]

2. Aspartate-semialdehyde dehydrogenase (ASAD), EC 1.2.1.11
   L-Aspartate 4-semialdehyde + NADP+ + Phosphate <=> 4-Phospho-L-aspartate + H+ + NADPH  (cytosol)
   Genes: ACSCB5_RS15455 [WP_010350866_1] or ACSCB5_RS35170 [WP_010355276_1]

3. L-allo-threonine dehydrogenase (ATHRDHr), EC 1.1.1.381
   L-Allo-threonine + NADP+ <=> L-2-Amino-3-oxobutanoate + H+ + NADPH  (cytosol)
   Genes: ACSCB5_RS13985 [WP_010353907_1]

4. Homoserine dehydrogenase (NADPH) (HSDy), EC 1.1.1.3
   L-Homoserine + NADP+ <=> L-Aspartate 4-semialdehyde + H+ + NADPH  (cytosol)
   Genes: ACSCB5_RS09350 [WP_010358197_1]

5. Dihydrodipicolinate synthase (DHDPS)
   L-Aspartate 4-semialdehyde + Pyruvate => 2,3-Dihydrodipicolinate + H+ + 2 H2O  (cytosol)
   Genes: ACSCB5_RS20795 [WP_010355526_1] or ACSCB5_RS28930 [WP_010356115_1] or ACSCB5_RS02910 [WP_010358098_1] or dapA [WP_010358592_1]

6. Dihydrodipicolinate reductase (NADPH) (DHDPRy), EC 1.3.1.26
   2,3-Dihydrodipicolinate + H+ + NADPH => NADP+ + 2,3,4,5-Tetrahydrodipicolinate  (cytosol)
   Genes: dapB [WP_010358595_1]

7. Tetrahydrodipicolinate succinylase (THDPS), EC 2.3.1.117
   H2O + Succinyl-CoA + 2,3,4,5-Tetrahydrodipicolinate => CoA + N-Succinyl-2-L-amino-6-oxoheptanedioate  (cytosol)
   Genes: dapD [WP_029183677_1]

8. Succinyldiaminopimelate transaminase (SDPTA), EC 2.6.1.17
   2-Oxoglutarate + N-Succinyl-LL-2,6-diaminoheptanedioate <=> L-Glutamate + N-Succinyl-2-L-amino-6-oxoheptanedioate  (cytosol)
   Genes: ACSCB5_RS10505 [WP_010350534_1] or ACSCB5_RS15715 [WP_010350806_1] or ACSCB5_RS01590 [WP_010356631_1]

9. Homoserine kinase (HSK), EC 2.7.1.39
   ATP + L-Homoserine => ADP + H+ + O-Phospho-L-homoserine  (cytosol)
   Genes: thrB [WP_010358195_1]

10. Threonine synthase (THRS), EC 4.2.3.1
   H2O + O-Phospho-L-homoserine => Phosphate + L-Threonine  (cytosol)
   Genes: ACSCB5_RS08465 [WP_010349997_1] or thrC [WP_010358196_1] or thrC [WP_029183495_1] or WP_086014019.1

11. Succinyl-diaminopimelate desuccinylase (SDPDS), EC 3.5.1.18
   H2O + N-Succinyl-LL-2,6-diaminoheptanedioate => LL-2,6-Diaminoheptanedioate + Succinate  (cytosol)
   Genes: dapE [WP_010350531_1] or WP_078480787.1

12. Diaminopimelate epimerase (DAPE), EC 5.1.1.7
   LL-2,6-Diaminoheptanedioate <=> Meso-2,6-Diaminoheptanedioate  (cytosol)
   Genes: dapF [WP_010358940_1]

13. Diaminopimelate decarboxylase (DAPDC), EC 4.1.1.20
   Meso-2,6-Diaminoheptanedioate + H+ => CO2 + L-Lysine  (cytosol)
   Genes: ACSCB5_RS37585 [WP_010352336_1] or ACSCB5_RS27675 [WP_010354506_1] or lysA [WP_010358199_1]